Organism: Oryza sativa japonica Nipponbare
Source: RiceCyc 3.0 (computationally predicted pathway/genome database)

Reactions in order:
1. 2 pyruvate => 2-acetolactate + CO2 (EC 2.2.1.6)
   enzyme: pyruvate decarboxylase, encoded by LOC_Os04g31960.1 (LOC_OS04G31960.1), LOC_Os04g32010.1 (LOC_OS04G32010.1), LOC_Os02g30630.1 (LOC_OS02G30630.1)
   enzyme: acetolactate synthase, encoded by LOC_Os02g39570.1 (LOC_OS02G39570.1), LOC_Os07g49250.1 (LOC_OS07G49250.1), LOC_Os06g51450.1 (LOC_OS06G51450.1), LOC_Os05g39320.1 (LOC_OS05G39320.1), LOC_Os05g39310.1 (LOC_OS05G39310.1), LOC_Os03g52690.1 (LOC_OS03G52690.1), LOC_Os03g21080.1 (LOC_OS03G21080.1), LOC_Os03g18220.1 (LOC_OS03G18220.1), LOC_Os02g34630.1 (LOC_OS02G34630.1), LOC_Os01g06660.1 (LOC_OS01G06660.1), LOC_Os11g14950.1 (LOC_OS11G14950.1)
2. 2-acetolactate + NADPH + H+ => 2,3-dihydroxy-isovalerate + NADP+ (EC 1.1.1.86)
   enzyme: ketol-acid reductoisomerase, encoded by LOC_Os01g46380.1 (LOC_OS01G46380.1), LOC_Os05g49800.1 (LOC_OS05G49800.1)
3. 2,3-dihydroxy-isovalerate => 2-keto-isovalerate + H2O (EC 4.2.1.9)
   enzyme: phosphogluconate dehydratase, encoded by LOC_Os08g44530.1 (LOC_OS08G44530.1)
4. L-glutamate + 2-keto-isovalerate => L-valine + α-ketoglutarate (EC 2.6.1.42)
   enzyme: branched-chain-amino-acid transaminase, encoded by LOC_Os10g40200.1 (LOC_OS10G40200.1), LOC_Os05g48450.1 (LOC_OS05G48450.1), LOC_Os04g47190.1 (LOC_OS04G47190.1), LOC_Os03g01600.1 (LOC_OS03G01600.1), LOC_Os03g24460.1 (LOC_OS03G24460.1), LOC_Os02g17330.1 (LOC_OS02G17330.1)
   enzyme: branched-chain-amino-acid aminotransferase, putative, expressed, encoded by LOC_Os03g12890.1 (LOC_OS03G12890.1)
5. 2-keto-isovalerate + acetyl-CoA + H2O => 2-isopropylmalate + coenzyme A (EC 2.3.3.13)
   enzyme: 2-isopropylmalate synthase, encoded by LOC_Os12g04440.1 (LOC_OS12G04440.1), LOC_Os11g04670.1 (LOC_OS11G04670.1)
6. 2-isopropylmalate => 3-isopropylmalate (EC 4.2.1.33)
   enzyme: hydro-lyase, encoded by LOC_Os02g03260.1 (LOC_OS02G03260.1)
   enzyme: homoaconitate hydratase, encoded by LOC_Os02g43830.1 (LOC_OS02G43830.1)
   enzyme: 3-isopropylmalate dehydratase, encoded by LOC_Os08g09200.1 (LOC_OS08G09200.1), LOC_Os03g04410.1 (LOC_OS03G04410.1)
7. 3-isopropylmalate + NAD+ => 2-isopropyl-3-oxosuccinate + NADH + H+ (EC 1.1.1.85)
   enzyme: isocitrate dehydrogenase (NADP+), encoded by LOC_Os03g45320.1 (LOC_OS03G45320.1)
   enzyme: 3-isopropylmalate dehydrogenase, encoded by LOC_Os04g40310.1 (LOC_OS04G40310.1), LOC_Os02g38200.1 (LOC_OS02G38200.1), LOC_Os01g16900.1 (LOC_OS01G16900.1)
8. 2-isopropyl-3-oxosuccinate => 2-ketoisocaproate + CO2 (spontaneous)
9. L-glutamate + 2-ketoisocaproate => L-leucine + α-ketoglutarate (EC 2.6.1.42)
   enzyme: branched-chain-amino-acid transaminase, encoded by LOC_Os10g40200.1 (LOC_OS10G40200.1), LOC_Os05g48450.1 (LOC_OS05G48450.1), LOC_Os04g47190.1 (LOC_OS04G47190.1), LOC_Os03g01600.1 (LOC_OS03G01600.1), LOC_Os03g24460.1 (LOC_OS03G24460.1), LOC_Os02g17330.1 (LOC_OS02G17330.1)
   enzyme: branched-chain-amino-acid aminotransferase, putative, expressed, encoded by LOC_Os03g12890.1 (LOC_OS03G12890.1)
10. L-threonine => 2-oxobutanoate + ammonia (EC 4.3.1.19)
   enzyme: tryptophan synthase, encoded by LOC_Os03g50510.1 (LOC_OS03G50510.1)
11. pyruvate + 2-oxobutanoate => 2-aceto-2-hydroxy-butyrate + CO2 (EC 2.2.1.6)
   enzyme: pyruvate decarboxylase, encoded by LOC_Os04g31960.1 (LOC_OS04G31960.1), LOC_Os04g32010.1 (LOC_OS04G32010.1), LOC_Os02g30630.1 (LOC_OS02G30630.1)
   enzyme: acetolactate synthase, encoded by LOC_Os02g39570.1 (LOC_OS02G39570.1), LOC_Os07g49250.1 (LOC_OS07G49250.1), LOC_Os06g51450.1 (LOC_OS06G51450.1), LOC_Os05g39320.1 (LOC_OS05G39320.1), LOC_Os05g39310.1 (LOC_OS05G39310.1), LOC_Os03g52690.1 (LOC_OS03G52690.1), LOC_Os03g21080.1 (LOC_OS03G21080.1), LOC_Os03g18220.1 (LOC_OS03G18220.1), LOC_Os02g34630.1 (LOC_OS02G34630.1), LOC_Os01g06660.1 (LOC_OS01G06660.1), LOC_Os11g14950.1 (LOC_OS11G14950.1)
12. 2-aceto-2-hydroxy-butyrate + NADPH => 2,3-dihydroxy-3-methylvalerate + NADP+ (EC 1.1.1.86)
   enzyme: ketol-acid reductoisomerase, encoded by LOC_Os01g46380.1 (LOC_OS01G46380.1), LOC_Os05g49800.1 (LOC_OS05G49800.1)
13. 2,3-dihydroxy-3-methylvalerate => 2-keto-3-methyl-valerate + H2O (EC 4.2.1.9)
   enzyme: phosphogluconate dehydratase, encoded by LOC_Os08g44530.1 (LOC_OS08G44530.1)
14. L-glutamate + 2-keto-3-methyl-valerate => L-isoleucine + α-ketoglutarate (EC 2.6.1.42)
   enzyme: branched-chain-amino-acid transaminase, encoded by LOC_Os10g40200.1 (LOC_OS10G40200.1), LOC_Os05g48450.1 (LOC_OS05G48450.1), LOC_Os04g47190.1 (LOC_OS04G47190.1), LOC_Os03g01600.1 (LOC_OS03G01600.1), LOC_Os03g24460.1 (LOC_OS03G24460.1), LOC_Os02g17330.1 (LOC_OS02G17330.1)
   enzyme: branched-chain-amino-acid aminotransferase, putative, expressed, encoded by LOC_Os03g12890.1 (LOC_OS03G12890.1)

Genes (35): LOC_Os04g31960.1, LOC_Os04g32010.1, LOC_Os02g30630.1, LOC_Os02g39570.1, LOC_Os07g49250.1, LOC_Os06g51450.1, LOC_Os05g39320.1, LOC_Os05g39310.1, LOC_Os03g52690.1, LOC_Os03g21080.1, LOC_Os03g18220.1, LOC_Os02g34630.1, LOC_Os01g06660.1, LOC_Os11g14950.1, LOC_Os01g46380.1, LOC_Os05g49800.1, LOC_Os08g44530.1, LOC_Os10g40200.1, LOC_Os05g48450.1, LOC_Os04g47190.1, LOC_Os03g01600.1, LOC_Os03g12890.1, LOC_Os03g24460.1, LOC_Os02g17330.1, LOC_Os12g04440.1, LOC_Os11g04670.1, LOC_Os02g03260.1, LOC_Os02g43830.1, LOC_Os08g09200.1, LOC_Os03g04410.1, LOC_Os03g45320.1, LOC_Os04g40310.1, LOC_Os02g38200.1, LOC_Os01g16900.1, LOC_Os03g50510.1

The pathway described above is: superpathway of leucine, valine, and isoleucine biosynthesis

Identifier: BRANCHED-CHAIN-AA-SYN-PWY
Synonyms: branched amino acid biosynthesis
Pathway class: Amino acids Biosynthesis
Sub-pathways: valine biosynthesis; isoleucine biosynthesis from threonine; leucine biosynthesis
